Organism: Natrarchaeobaculum aegyptiacum JWNM-HA 15, genome GCF_002156705.1 (Euryarchaeota); 10 of 12 orthologous groups of one pathway present.

- ArgA, N-acetylglutamate synthase (COG1246; EC 2.3.1.1): B1756_RS17300 (WP_086889677.1, 194 aa)
- ArgB, N-acetylglutamate kinase (COG0548; EC 2.7.2.8): B1756_RS08235 (WP_086888108.1, 291 aa)
- ArgC, N-acetyl-gamma-glutamylphosphate reductase (COG0002; EC 1.2.1.38): B1756_RS08240 (WP_086888109.1, 358 aa)
- ArgD, Acetylornithine aminotransferase (COG4992; EC 2.6.1.11;EC 2.6.1.17): B1756_RS08230 (WP_086888107.1, 384 aa)
- ArgE, Acetylornithine deacetylase (COG0624; EC 3.5.1.16): B1756_RS08225 (WP_086888106.1, 357 aa), B1756_RS09820 (WP_086888375.1, 379 aa), B1756_RS13390 (WP_086888997.1, 359 aa)
- CarA, Carbamoylphosphate synthase small subunit (COG0505; EC 6.3.5.5): B1756_RS05170 (WP_086887584.1, 358 aa)
- CarB, Carbamoylphosphate synthase large subunit (COG0458; EC 6.3.5.5): B1756_RS14680 (WP_086889218.1, 1082 aa)
- ArgF, Ornithine carbamoyltransferase (COG0078; EC 2.1.3.3): B1756_RS08220 (WP_086888105.1, 303 aa)
- ArgG, Argininosuccinate synthase (COG0137; EC 6.3.4.5): B1756_RS08260 (WP_086888111.1, 400 aa)
- ArgH, Argininosuccinate lyase (COG0165; EC 4.3.2.1): B1756_RS08255 (WP_086888110.1, 503 aa)
Not found in this genome: ArgJ (COG1364), ArgD (COG0160)

Pathway or system: Arginine biosynthesis.
